Pathway: Cysteine and methionine metabolism - Myroides albus
KEGG pathway mals00270
Organism: Myroides albus (Prokaryotes > Bacteria > Bacteroidota > Myroides)
The steps and any description are KEGG's general ones. This genome's genes are matched to them by orthology.
Class: Metabolism > Amino acid metabolism

Cysteine biosynthesis, serine => cysteine (module M00021, complete in this genome):
Step 1: L-Serine <=> O-Acetyl-L-serine. L-Serine + Acetyl-CoA <=> O-Acetyl-L-serine + CoA (R00586, EC 2.3.1.30). Catalysed by serine O-acetyltransferase: NWE55_01245.
Step 2: O-Acetyl-L-serine + Hydrogen sulfide => L-Cysteine. O-Acetyl-L-serine + Hydrogen sulfide <=> L-Cysteine + Acetate (R00897, EC 2.5.1.47). Catalysed by cysteine synthase: cysK (NWE55_01250).

Methionine biosynthesis, aspartate => homoserine => methionine (module M00017, partly present):
Step 1: L-Aspartate => 4-Phospho-L-aspartate. ATP + L-Aspartate <=> ADP + 4-Phospho-L-aspartate (R00480, EC 2.7.2.4). Catalysed by aspartate kinase: NWE55_06565, NWE55_10680; bifunctional aspartokinase / homoserine dehydrogenase 1: thrA (NWE55_06005), thrA (NWE55_14175).
Step 2: 4-Phospho-L-aspartate => L-Aspartate 4-semialdehyde. L-Aspartate 4-semialdehyde + Orthophosphate + NADP+ <=> 4-Phospho-L-aspartate + NADPH + H+ (R02291, EC 1.2.1.11). Catalysed by aspartate-semialdehyde dehydrogenase: NWE55_06230.
Step 3: L-Aspartate 4-semialdehyde <=> L-Homoserine. L-Homoserine + NAD+ <=> L-Aspartate 4-semialdehyde + NADH + H+ (R01773, EC 1.1.1.3). Catalysed by bifunctional aspartokinase / homoserine dehydrogenase 1: thrA. Alternatively: L-Homoserine + NADP+ <=> L-Aspartate 4-semialdehyde + NADPH + H+ (R01775, EC 1.1.1.3). Catalysed by bifunctional aspartokinase / homoserine dehydrogenase 1: thrA.
Step 4: L-Homoserine <=> O-Succinyl-L-homoserine. Reaction R01777. No gene is listed for this step.
Step 5: O-Succinyl-L-homoserine => L-Cystathionine. Reaction R03260. No gene is listed for this step.
Step 6: From the product of step 3: L-Homoserine => O-Phospho-L-homoserine. ATP + L-Homoserine <=> ADP + O-Phospho-L-homoserine (R01771, EC 2.7.1.39). Catalysed by homoserine kinase: NWE55_14180.
Step 7: O-Phospho-L-homoserine => L-Cystathionine. Reaction R13363. No gene is listed for this step.
Step 8: L-Cystathionine => L-Homocysteine. L-Cystathionine + H2O <=> L-Homocysteine + Ammonia + Pyruvate (R01286, EC 4.4.1.13). Catalysed by cysteine-S-conjugate beta-lyase: NWE55_05995.
Step 9: L-Homocysteine => L-Methionine. 5-Methyltetrahydrofolate + L-Homocysteine <=> Tetrahydrofolate + L-Methionine (R00946, EC 2.1.1.13). Catalysed by 5-methyltetrahydrofolate--homocysteine methyltransferase: metH (NWE55_06015).

Methionine degradation (module M00035, partly present):
Step 1: L-Methionine => S-Adenosyl-L-methionine. Orthophosphate + Diphosphate + S-Adenosyl-L-methionine <=> ATP + L-Methionine + H2O (R00177, EC 2.5.1.6). Catalysed by S-adenosylmethionine synthetase: metK (NWE55_12205).
Step 2: S-Adenosyl-L-methionine => S-Adenosyl-L-homocysteine. S-Adenosyl-L-methionine + DNA cytosine <=> S-Adenosyl-L-homocysteine + 5-Methylcytosine in DNA (R04858, EC 2.1.1.37). Catalysed by DNA (cytosine-5)-methyltransferase 1: NWE55_16645, NWE55_17005.
Step 3: S-Adenosyl-L-homocysteine => L-Homocysteine. Reaction R00192. No gene is listed for this step.
Step 4: L-Serine + L-Homocysteine => L-Cystathionine. L-Serine + L-Homocysteine <=> L-Cystathionine + H2O (R01290, EC 4.2.1.22). Catalysed by cystathionine beta-synthase: NWE55_11410.

Further reactions:
* 5'-Methylthioadenosine => 5-Methylthio-D-ribose. 5'-Methylthioadenosine + H2O <=> Adenine + 5-Methylthio-D-ribose (R01401, EC 3.2.2.9). Catalysed by adenosylhomocysteine nucleosidase: NWE55_06995.
* S-Adenosyl-L-homocysteine => S-Ribosyl-L-homocysteine. S-Adenosyl-L-homocysteine + H2O <=> S-Ribosyl-L-homocysteine + Adenine (R00194, EC 3.2.2.9). Catalysed by adenosylhomocysteine nucleosidase: NWE55_06995.
* Methanethiol => L-Methionine. O-Acetyl-L-homoserine + Methanethiol <=> L-Methionine + Acetate (R00651, EC 2.5.1.49). Catalysed by O-acetylhomoserine (thiol)-lyase: NWE55_05990.
* O-Acetyl-L-homoserine => L-Homocysteine. O-Acetyl-L-homoserine + Hydrogen sulfide <=> L-Homocysteine + Acetate (R01287, EC 2.5.1.49). Catalysed by O-acetylhomoserine (thiol)-lyase: NWE55_05990.
* O-Acetyl-L-homoserine => L-Homocysteine. O-Acetyl-L-homoserine + Thiosulfate + Thioredoxin + H+ <=> L-Homocysteine + Sulfite + Thioredoxin disulfide + Acetate (R02026). Catalysed by O-acetylhomoserine (thiol)-lyase: NWE55_05990.
* 2-Oxobutanoate <=> (S)-2-Aminobutanoate. (S)-2-Aminobutanoate + 2-Oxoglutarate <=> 2-Oxobutanoate + L-Glutamate (R10991, EC 2.6.1.42). Catalysed by branched-chain amino acid aminotransferase: NWE55_01360, NWE55_11260.
* O-Succinyl-L-homoserine => L-Homocysteine. O-Succinyl-L-homoserine + Hydrogen sulfide <=> L-Homocysteine + Succinate (R01288, EC 2.5.1.-). Catalysed by O-succinylhomoserine sulfhydrylase: NWE55_06010.
* L-Cysteine <=> Pyruvate. L-Cysteine + H2O <=> Hydrogen sulfide + Pyruvate + Ammonia (R00782, EC 4.4.1.13). Catalysed by cysteine-S-conjugate beta-lyase: NWE55_05995.
* 3-Sulfino-L-alanine => 3-Sulfinylpyruvate. 3-Sulfino-L-alanine + 2-Oxoglutarate <=> 3-Sulfinylpyruvate + L-Glutamate (R02619, EC 2.6.1.1). Catalysed by aspartate aminotransferase: NWE55_01480, NWE55_09200.
* L-Cysteine <=> Mercaptopyruvate. L-Cysteine + 2-Oxoglutarate <=> Mercaptopyruvate + Glutamate (R00896, EC 2.6.1.1). Catalysed by aspartate aminotransferase: NWE55_01480, NWE55_09200.
* L-Cysteate <=> 3-Sulfopyruvate. L-Cysteate + 2-Oxoglutarate <=> 3-Sulfopyruvate + L-Glutamate (R02433, EC 2.6.1.1). Catalysed by aspartate aminotransferase: NWE55_01480, NWE55_09200.
* L-Cystine => Thiocysteine. L-Cystine + H2O <=> Pyruvate + Ammonia + Thiocysteine (R02408, EC 4.4.1.13). Catalysed by cysteine-S-conjugate beta-lyase: NWE55_05995.
* L-Serine => Dehydroalanine. L-Serine <=> Dehydroalanine + H2O (R00590, EC 4.3.1.17). Catalysed by L-serine dehydratase: NWE55_02575.
* O-Phospho-L-serine <=> 3-Phosphonooxypyruvate. O-Phospho-L-serine + 2-Oxoglutarate <=> 3-Phosphonooxypyruvate + L-Glutamate (R04173, EC 2.6.1.52). Catalysed by phosphoserine aminotransferase: serC (NWE55_11720).
* 3-Phosphonooxypyruvate <=> 3-Phospho-D-glycerate. 3-Phospho-D-glycerate + NAD+ <=> 3-Phosphonooxypyruvate + NADH + H+ (R01513, EC 1.1.1.95). Catalysed by D-3-phosphoglycerate dehydrogenase / 2-oxoglutarate reductase: NWE55_07745, NWE55_11725.
* O-Phospho-L-serine => L-Cysteine. O-Phospho-L-serine + Hydrogen sulfide <=> L-Cysteine + Orthophosphate (R07274, EC 2.5.1.47). Catalysed by cysteine synthase: cysK.
* L-Methionine S-oxide => L-Methionine. L-Methionine + Thioredoxin disulfide + H2O <=> L-Methionine S-oxide + Thioredoxin (R02025, EC 1.8.4.14). Catalysed by L-methionine (R)-S-oxide reductase: NWE55_05695.
* (2R)-3-Sulfolactate <=> 3-Sulfopyruvate. (2R)-3-Sulfolactate + NAD+ <=> 3-Sulfopyruvate + NADH + H+ (R07136, EC 1.1.1.37). Catalysed by malate dehydrogenase: mdh (NWE55_15045).

Modules complete in this genome:
* Cysteine biosynthesis, serine => cysteine (M00021)
